Cobalamin transport and metabolism - Klebsiella huaxiensis
KEGG pathway klw04980
Organism: Klebsiella huaxiensis (Prokaryotes > Bacteria > Enterobacteria > Klebsiella)
The steps and any description are KEGG's general ones. This genome's genes are matched to them by orthology.
Class: Organismal Systems > Digestive system

Interactions and regulation (reference wiring, genes placed by orthology)
- DA718_03850 [MMAB] activates Cob(II)alamin by binding.
- Cobamide coenzyme activates DA718_04600 [MUT].
- Cobamide coenzyme binds meaB.
- meaB binds DA718_04600 [MUT].

Genes
- DA718_03850: cob(I)yrinic acid a,c-diamide adenosyltransferase [K00798; EC 2.5.1.17]
- meaB (DA718_04595): methylmalonyl Co-A mutase-associated GTPase MeaB [K07588; EC 3.6.5.-]
- DA718_04600: methylmalonyl-CoA mutase [K01847; EC 5.4.99.2]
- metH (DA718_27700): methionine synthase [K00548; EC 2.1.1.13]
